AGORA2 Enterobacter mori LMG 25706: Tryptophan metabolism
Organism: Enterobacter mori LMG 25706
9 reactions and 9 genes.

1. Acetyl Coenzyme A C-Acetyltransferase, EC 2.3.1.9
   2 Acetyl-CoA ⇌ Acetoacetyl-CoA + CoA  (cytosol)
   Genes: (ENTMO_RS0123060 or ENTMO_RS0111485 or ENTMO_RS0116340 or ENTMO_RS0119645) or (ENTMO_RS0123060 or ENTMO_RS0119645 or ENTMO_RS0116340 or ENTMO_RS0111485)

2. anthranilate synthase, EC 4.1.3.27
   chorismate + L-glutamine → anthranilate + L-glutamate + H+ + Pyruvate  (cytosol)
   Genes: ENTMO_RS0113610 and ENTMO_RS0113605

3. anthranilate phosphoribosyltransferase, EC 2.4.2.18
   anthranilate + 5-Phospho-alpha-D-ribose 1-diphosphate → Diphosphate + N-(5-Phospho-D-ribosyl)anthranilate  (cytosol)
   Genes: ENTMO_RS0113610

4. phosphoribosylanthranilate isomerase, EC 5.3.1.24
   N-(5-Phospho-D-ribosyl)anthranilate ⇌ 1-(2-Carboxyphenylamino)-1-deoxy-D-ribulose 5-phosphate  (cytosol)
   Genes: ENTMO_RS0113615

5. indole-3-glycerol-phosphate synthase, EC 4.1.1.48
   1-(2-Carboxyphenylamino)-1-deoxy-D-ribulose 5-phosphate + H+ → C-(3-Indolyl)-glycerol 3-phosphate + CO2 + H2O  (cytosol)
   Genes: ENTMO_RS0113615

6. tryptophan synthase (indoleglycerol phosphate), EC 4.2.1.20
   C-(3-Indolyl)-glycerol 3-phosphate + L-serine → Glyceraldehyde 3-phosphate + H2O + L-tryptophan  (cytosol)
   Genes: ENTMO_RS0113625 and ENTMO_RS0113620

7. (1S,2R)-1-C-(indol-3-yl)glycerol 3-phosphate, EC 4.2.1.20
   C-(3-Indolyl)-glycerol 3-phosphate ⇌ Glyceraldehyde 3-phosphate + Indole  (cytosol)
   Genes: ENTMO_RS0113625 and ENTMO_RS0113620

8. tryptophan synthase (indole), EC 4.2.1.122, 4.2.1.20
   Indole + L-serine → H2O + L-tryptophan  (cytosol)
   Genes: ENTMO_RS0113620 and ENTMO_RS0113625

9. anthranilate synthase 2, EC 4.1.3.27
   chorismate + Ammonium → anthranilate + H2O + H+ + Pyruvate  (cytosol)
   Genes: ENTMO_RS0113610 and ENTMO_RS0113605

Genes: ENTMO_RS0123060, ENTMO_RS0111485, ENTMO_RS0116340, ENTMO_RS0119645, ENTMO_RS0113610, ENTMO_RS0113605, ENTMO_RS0113615, ENTMO_RS0113625, ENTMO_RS0113620